EMBL GEMs Herbaspirillum autotrophicum IAM 14942: Cell Envelope Biosynthesis
Organism: Herbaspirillum autotrophicum IAM 14942
118 reactions and 58 genes.
The model file names no subsystems; reactions are grouped by the subsystem or pathway that their identifiers have in BiGG, VMH, KEGG or MetaCyc, so a group may be only a fragment of its pathway.

1. 3-oxoacyl-[acyl-carrier-protein] reductase (n-C4:0) (3OAR40), EC 1.1.1.100
   Acetoacetyl-ACP + H+ + NADPH ⇌ (3R)-3-Hydroxyacyl-[acyl-carrier protein] + NADP+  (cytosol)
   Genes: WP_050461368.1 or WP_050461982.1 or WP_050463195.1 or WP_050463734.1 or WP_050465472.1

2. 3-hydroxyacyl-[acyl-carrier-protein] dehydratase (n-C4:0) (3HAD40), EC 4.2.1.58
   (3R)-3-Hydroxyacyl-[acyl-carrier protein] → But-2-enoyl-[acyl-carrier protein] + H2O  (cytosol)
   Genes: WP_050462709.1

3. Enoyl-[acyl-carrier-protein] reductase (NADH) (n-C4:0) (EAR40x), EC 2.3.1.-
   But-2-enoyl-[acyl-carrier protein] + H+ + NADH → Butyryl-ACP (n-C4:0ACP) + NAD+  (cytosol)
   Genes: WP_050461074.1 or WP_050464002.1 or WP_050464381.1

4. 3-oxoacyl-[acyl-carrier-protein] synthase (n-C6:0) (3OAS60), EC 2.3.1.86
   Butyryl-ACP (n-C4:0ACP) + H+ + Malonyl-[acyl-carrier protein] → 3-Oxohexanoyl-[acyl-carrier protein] + Acyl carrier protein + CO2  (cytosol)
   Genes: WP_050462468.1 or WP_050462885.1 or WP_050465182.1 or WP_050465185.1 or WP_050465471.1

5. 3-oxoacyl-[acyl-carrier-protein] reductase (n-C6:0) (3OAR60), EC 2.3.1.86
   3-Oxohexanoyl-[acyl-carrier protein] + H+ + NADPH ⇌ (R)-3-Hydroxyhexanoyl-[acyl-carrier protein] + NADP+  (cytosol)
   Genes: WP_050461368.1 or WP_050461982.1 or WP_050463195.1 or WP_050463734.1 or WP_050465472.1

6. 3-hydroxyacyl-[acyl-carrier-protein] dehydratase (n-C6:0) (3HAD60), EC 4.2.1.59
   (R)-3-Hydroxyhexanoyl-[acyl-carrier protein] → H2O + Trans-Hex-2-enoyl-[acyl-carrier protein]  (cytosol)
   Genes: WP_050462709.1

7. Enoyl-[acyl-carrier-protein] reductase (NADH) (n-C6:0) (EAR60x), EC 2.3.1.-
   H+ + NADH + Trans-Hex-2-enoyl-[acyl-carrier protein] → Hexanoyl-ACP (n-C6:0ACP) + NAD+  (cytosol)
   Genes: WP_050461074.1 or WP_050464002.1 or WP_050464381.1

8. 3-oxoacyl-[acyl-carrier-protein] synthase (n-C8:0) (3OAS80), EC 2.3.1.86
   H+ + Hexanoyl-ACP (n-C6:0ACP) + Malonyl-[acyl-carrier protein] → 3-Oxooctanoyl-[acyl-carrier protein] + Acyl carrier protein + CO2  (cytosol)
   Genes: WP_050462468.1 or WP_050462885.1 or WP_050465182.1 or WP_050465185.1 or WP_050465471.1

9. 3-oxoacyl-[acyl-carrier-protein] reductase (n-C8:0) (3OAR80), EC 2.3.1.86
   3-Oxooctanoyl-[acyl-carrier protein] + H+ + NADPH ⇌ (R)-3-Hydroxyoctanoyl-[acyl-carrier protein] + NADP+  (cytosol)
   Genes: WP_050461368.1 or WP_050461982.1 or WP_050463195.1 or WP_050463734.1 or WP_050465472.1

10. 3-hydroxyacyl-[acyl-carrier-protein] dehydratase (n-C8:0) (3HAD80), EC 4.2.1.59
   (R)-3-Hydroxyoctanoyl-[acyl-carrier protein] → H2O + Trans-Oct-2-enoyl-[acyl-carrier protein]  (cytosol)
   Genes: WP_050462709.1

11. Enoyl-[acyl-carrier-protein] reductase (NADH) (n-C8:0) (EAR80x), EC 2.3.1.-
   H+ + NADH + Trans-Oct-2-enoyl-[acyl-carrier protein] → NAD+ + Octanoyl-ACP (n-C8:0ACP)  (cytosol)
   Genes: WP_050461074.1 or WP_050464002.1 or WP_050464381.1

12. 3-oxoacyl-[acyl-carrier-protein] synthase (n-C10:0) (3OAS100), EC 2.3.1.86
   H+ + Malonyl-[acyl-carrier protein] + Octanoyl-ACP (n-C8:0ACP) → 3-Oxodecanoyl-[acyl-carrier protein] + Acyl carrier protein + CO2  (cytosol)
   Genes: WP_050462468.1 or WP_050462885.1 or WP_050465182.1 or WP_050465185.1 or WP_050465471.1

13. 3-oxoacyl-[acyl-carrier-protein] reductase (n-C10:0) (3OAR100), EC 2.3.1.86
   3-Oxodecanoyl-[acyl-carrier protein] + H+ + NADPH ⇌ (R)-3-Hydroxydecanoyl-[acyl-carrier protein] + NADP+  (cytosol)
   Genes: WP_050461368.1 or WP_050461982.1 or WP_050463195.1 or WP_050463734.1 or WP_050465472.1

14. 3-hydroxyacyl-[acyl-carrier-protein] dehydratase (n-C10:0) (3HAD100), EC 4.2.1.59
   (R)-3-Hydroxydecanoyl-[acyl-carrier protein] → H2O + Trans-Dec-2-enoyl-[acyl-carrier protein]  (cytosol)
   Genes: WP_050462709.1

15. Enoyl-[acyl-carrier-protein] reductase (NADH) (n-C10:0) (EAR100x), EC 2.3.1.-
   H+ + NADH + Trans-Dec-2-enoyl-[acyl-carrier protein] → Decanoyl-ACP (n-C10:0ACP) + NAD+  (cytosol)
   Genes: WP_050461074.1 or WP_050464002.1 or WP_050464381.1

16. 3-oxoacyl-[acyl-carrier-protein] synthase (n-C12:0) (3OAS120), EC 2.3.1.86
   Decanoyl-ACP (n-C10:0ACP) + H+ + Malonyl-[acyl-carrier protein] → 3-Oxododecanoyl-[acyl-carrier protein] + Acyl carrier protein + CO2  (cytosol)
   Genes: WP_050462468.1 or WP_050462885.1 or WP_050465182.1 or WP_050465185.1 or WP_050465471.1

17. 3-oxoacyl-[acyl-carrier-protein] reductase (n-C12:0) (3OAR120), EC 2.3.1.86
   3-Oxododecanoyl-[acyl-carrier protein] + H+ + NADPH ⇌ (R)-3-Hydroxydodecanoyl-[acyl-carrier protein] + NADP+  (cytosol)
   Genes: WP_050461368.1 or WP_050461982.1 or WP_050463195.1 or WP_050463734.1 or WP_050465472.1

18. 3-hydroxyacyl-[acyl-carrier-protein] dehydratase (n-C12:0) (3HAD120), EC 4.2.1.59
   (R)-3-Hydroxydodecanoyl-[acyl-carrier protein] → H2O + Trans-Dodec-2-enoyl-[acyl-carrier protein]  (cytosol)
   Genes: WP_050462709.1

19. Enoyl-[acyl-carrier-protein] reductase (NADH) (n-C12:0) (EAR120x), EC 2.3.1.-
   H+ + NADH + Trans-Dodec-2-enoyl-[acyl-carrier protein] → Dodecanoyl-ACP (n-C12:0ACP) + NAD+  (cytosol)
   Genes: WP_050461074.1 or WP_050464002.1 or WP_050464381.1

20. 3-oxoacyl-[acyl-carrier-protein] synthase (n-C14:0) (3OAS140), EC 2.3.1.86
   Dodecanoyl-ACP (n-C12:0ACP) + H+ + Malonyl-[acyl-carrier protein] → 3-Oxotetradecanoyl-[acyl-carrier protein] + Acyl carrier protein + CO2  (cytosol)
   Genes: WP_050462468.1 or WP_050462885.1 or WP_050465182.1 or WP_050465185.1 or WP_050465471.1

21. 3-oxoacyl-[acyl-carrier-protein] reductase (n-C14:0) (3OAR140), EC 2.3.1.86
   3-Oxotetradecanoyl-[acyl-carrier protein] + H+ + NADPH ⇌ (R)-3-Hydroxytetradecanoyl-[acyl-carrier protein] + NADP+  (cytosol)
   Genes: WP_050461368.1 or WP_050461982.1 or WP_050463195.1 or WP_050463734.1 or WP_050465472.1

22. 3-hydroxyacyl-[acyl-carrier-protein] dehydratase (n-C14:0) (3HAD140), EC 4.2.1.59
   (R)-3-Hydroxytetradecanoyl-[acyl-carrier protein] → H2O + Trans-Tetradec-2-enoyl-[acyl-carrier protein]  (cytosol)
   Genes: WP_050462709.1

23. Enoyl-[acyl-carrier-protein] reductase (NADH) (n-C14:0) (EAR140x), EC 2.3.1.-
   H+ + NADH + Trans-Tetradec-2-enoyl-[acyl-carrier protein] → Myristoyl-ACP (n-C14:0ACP) + NAD+  (cytosol)
   Genes: WP_050461074.1 or WP_050464002.1 or WP_050464381.1

24. 3-oxoacyl-[acyl-carrier-protein] synthase (n-C16:0) (3OAS160), EC 2.3.1.86
   H+ + Malonyl-[acyl-carrier protein] + Myristoyl-ACP (n-C14:0ACP) → 3-Oxohexadecanoyl-[acyl-carrier protein] + Acyl carrier protein + CO2  (cytosol)
   Genes: WP_050462468.1 or WP_050462885.1 or WP_050465182.1 or WP_050465185.1 or WP_050465471.1

25. 3-oxoacyl-[acyl-carrier-protein] reductase (n-C16:0) (3OAR160), EC 2.3.1.86
   3-Oxohexadecanoyl-[acyl-carrier protein] + H+ + NADPH ⇌ R-3-hydroxypalmitoyl-[acyl-carrier protein] + NADP+  (cytosol)
   Genes: WP_050461368.1 or WP_050461982.1 or WP_050463195.1 or WP_050463734.1 or WP_050465472.1

26. 3-hydroxyacyl-[acyl-carrier-protein] dehydratase (n-C16:0) (3HAD160), EC 4.2.1.59
   R-3-hydroxypalmitoyl-[acyl-carrier protein] → H2O + Trans-Hexadec-2-enoyl-[acyl-carrier protein]  (cytosol)
   Genes: WP_050462709.1

27. Enoyl-[acyl-carrier-protein] reductase (NADH) (n-C16:0) (EAR160x), EC 1.3.1.9
   H+ + NADH + Trans-Hexadec-2-enoyl-[acyl-carrier protein] → NAD+ + Palmitoyl-ACP (n-C16:0ACP)  (cytosol)
   Genes: WP_050461074.1 or WP_050464002.1 or WP_050464381.1

28. 3-oxoacyl-[acyl-carrier-protein] synthase (n-C18:0) (3OAS180), EC 2.3.1.41
   H+ + Malonyl-[acyl-carrier protein] + Palmitoyl-ACP (n-C16:0ACP) → 3-Oxooctadecanoyl-[acyl-carrier protein] + Acyl carrier protein + CO2  (cytosol)
   Genes: WP_050462468.1 or WP_050462885.1 or WP_050465182.1 or WP_050465185.1 or WP_050465471.1

29. 3-oxoacyl-[acyl-carrier-protein] reductase (n-C18:0) (3OAR180), EC 1.1.1.100
   3-Oxooctadecanoyl-[acyl-carrier protein] + H+ + NADPH ⇌ (R)-3-Hydroxyoctadecanoyl-[acyl-carrier protein] + NADP+  (cytosol)
   Genes: WP_050461368.1 or WP_050461982.1 or WP_050463195.1 or WP_050463734.1 or WP_050465472.1

30. 3-hydroxyacyl-[acyl-carrier-protein] dehydratase (n-C18:0) (3HAD180), EC 4.2.1.61
   (R)-3-Hydroxyoctadecanoyl-[acyl-carrier protein] → H2O + Trans-octadec-2-enoyl-[acyl-carrier protein]  (cytosol)
   Genes: WP_050462709.1

31. Enoyl-[acyl-carrier-protein] reductase (NADH) (n-C18:0) (EAR180x), EC 1.3.1.9
   H+ + NADH + Trans-octadec-2-enoyl-[acyl-carrier protein] → NAD+ + Octadecanoyl-ACP (n-C18:0ACP)  (cytosol)
   Genes: WP_050461074.1 or WP_050464002.1 or WP_050464381.1

32. Enoyl-[acyl-carrier-protein] reductase (NADPH) (n-C18:0) (EAR180y), EC 1.3.1.10
   H+ + NADPH + Trans-octadec-2-enoyl-[acyl-carrier protein] → NADP+ + Octadecanoyl-ACP (n-C18:0ACP)  (cytosol)
   Genes: WP_050461074.1 or WP_050464381.1

33. Acyl-[acyl-carrier-protein] synthetase (n-C14:0) (AACPS1), EC 6.2.1.20
   Acyl carrier protein + ATP + Tetradecanoate (n-C14:0) → AMP + Myristoyl-ACP (n-C14:0ACP) + Diphosphate  (cytosol)
   Genes: WP_050463060.1

34. Acyl-[acyl-carrier-protein] synthetase  (n-C14:1) (AACPS2), EC 6.2.1.20
   Acyl carrier protein + ATP + Tetradecenoate (n-C14:1) → AMP + Diphosphate + Cis-tetradec-7-enoyl-[acyl-carrier protein] (n-C14:1)  (cytosol)
   Genes: WP_050463060.1

35. 3-oxoacyl-[acyl-carrier-protein] synthase (n-C16:1) (3OAS161), EC 2.3.1.41
   H+ + Malonyl-[acyl-carrier protein] + Cis-tetradec-7-enoyl-[acyl-carrier protein] (n-C14:1) → 3-oxo-cis-palm-9-eoyl-[acyl-carrier protein] + Acyl carrier protein + CO2  (cytosol)
   Genes: WP_050462468.1 or WP_050462885.1 or WP_050465182.1 or WP_050465185.1 or WP_050465471.1

36. 3-oxoacyl-[acyl-carrier-protein] reductase (n-C16:1) (3OAR161), EC 1.1.1.100
   3-oxo-cis-palm-9-eoyl-[acyl-carrier protein] + H+ + NADPH → (R)-3-hydroxy-cis-palm-9-eoyl-[acyl-carrier protein] + NADP+  (cytosol)
   Genes: WP_050461368.1 or WP_050461982.1 or WP_050463195.1 or WP_050463734.1 or WP_050465472.1

37. 3-hydroxyacyl-[acyl-carrier-protein] dehydratase (n-C16:1) (3HAD161), EC 4.2.1.61
   (R)-3-hydroxy-cis-palm-9-eoyl-[acyl-carrier protein] → H2O + Trans-3-cis-9-palmitoleoyl-[acyl-carrier protein]  (cytosol)
   Genes: WP_050462709.1

38. Enoyl-[acyl-carrier-protein] reductase (NADH) (n-C16:1) (EAR161x), EC 1.3.1.9
   H+ + NADH + Trans-3-cis-9-palmitoleoyl-[acyl-carrier protein] → Cis-hexadec-9-enoyl-[acyl-carrier protein] (n-C16:1) + NAD+  (cytosol)
   Genes: WP_050461074.1 or WP_050464002.1 or WP_050464381.1

39. 3-oxoacyl-[acyl-carrier-protein] synthase (n-C18:1) (3OAS181), EC 2.3.1.179
   H+ + Cis-hexadec-9-enoyl-[acyl-carrier protein] (n-C16:1) + Malonyl-[acyl-carrier protein] → 3-oxo-cis-vacc-11-enoyl-[acyl-carrier protein] + Acyl carrier protein + CO2  (cytosol)
   Genes: WP_050462468.1 or WP_050462885.1 or WP_050465182.1 or WP_050465185.1 or WP_050465471.1

40. 3-oxoacyl-[acyl-carrier-protein] reductase (n-C18:1) (3OAR181), EC 1.1.1.100
   3-oxo-cis-vacc-11-enoyl-[acyl-carrier protein] + H+ + NADPH → (R)-3-hydroxy-cis-vacc-11-enoyl-[acyl-carrier protein] + NADP+  (cytosol)
   Genes: WP_050461368.1 or WP_050461982.1 or WP_050463195.1 or WP_050463734.1 or WP_050465472.1

41. 3-hydroxyacyl-[acyl-carrier-protein] dehydratase (n-C18:1) (3HAD181), EC 4.2.1.61
   (R)-3-hydroxy-cis-vacc-11-enoyl-[acyl-carrier protein] → H2O + Trans-3-cis-11-vacceoyl-[acyl-carrier protein]  (cytosol)
   Genes: WP_050462709.1

42. Enoyl-[acyl-carrier-protein] reductase (NADH) (n-C18:1) (EAR181x), EC 1.3.1.9
   H+ + NADH + Trans-3-cis-11-vacceoyl-[acyl-carrier protein] → NAD+ + Cis-octadec-11-enoyl-[acyl-carrier protein] (n-C18:1)  (cytosol)
   Genes: WP_050461074.1 or WP_050464002.1 or WP_050464381.1

43. Enoyl-[acyl-carrier-protein] reductase (NADPH) (n-C18:1) (EAR181y), EC 1.3.1.10
   H+ + NADPH + Trans-3-cis-11-vacceoyl-[acyl-carrier protein] → NADP+ + Cis-octadec-11-enoyl-[acyl-carrier protein] (n-C18:1)  (cytosol)
   Genes: WP_050461074.1 or WP_050464381.1

44. Acyl-[acyl-carrier-protein] synthetase  (n-C16:0) (AACPS3), EC 6.2.1.20
   Acyl carrier protein + ATP + Hexadecanoate (n-C16:0) → AMP + Palmitoyl-ACP (n-C16:0ACP) + Diphosphate  (cytosol)
   Genes: WP_050463060.1

45. Acyl-[acyl-carrier-protein] synthetase  (n-C16:1) (AACPS4)
   Acyl carrier protein + ATP + Hexadecenoate (n-C16:1) → AMP + Cis-hexadec-9-enoyl-[acyl-carrier protein] (n-C16:1) + Diphosphate  (cytosol)
   Genes: WP_050463060.1

46. Acyl-[acyl-carrier-protein] synthetase  (n-C18:1) (AACPS5)
   Acyl carrier protein + ATP + Octadecenoate (n-C18:1) → AMP + Cis-octadec-11-enoyl-[acyl-carrier protein] (n-C18:1) + Diphosphate  (cytosol)
   Genes: WP_050463060.1

47. Acyl-[acyl-carrier-protein] synthetase  (n-C18:0) (AACPS6), EC 6.2.1.20
   Acyl carrier protein + ATP + Octadecanoate (n-C18:0) → AMP + Octadecanoyl-ACP (n-C18:0ACP) + Diphosphate  (cytosol)
   Genes: WP_050463060.1

48. Acyl-[acyl-carrier-protein] synthetase  (n-C12:0) (AACPS7), EC 6.2.1.
   Acyl carrier protein + ATP + Dodecanoate (n-C12:0) → AMP + Dodecanoyl-ACP (n-C12:0ACP) + Diphosphate  (cytosol)
   Genes: WP_050463060.1

49. Acyl-[acyl-carrier-protein] synthetase  (n-C10:0) (AACPS8), EC 6.2.1.20
   Acyl carrier protein + ATP + Decanoate (n-C10:0) → AMP + Decanoyl-ACP (n-C10:0ACP) + Diphosphate  (cytosol)
   Genes: WP_050463060.1

50. Acyl-[acyl-carrier-protein] synthetase  (n-C8:0) (AACPS9), EC 6.2.1.
   Acyl carrier protein + ATP + Octanoate (n-C8:0) → AMP + Octanoyl-ACP (n-C8:0ACP) + Diphosphate  (cytosol)
   Genes: WP_050463060.1

51. Enoyl-[acyl-carrier-protein] reductase (NADPH) (n-C16:1) (EAR161y), EC 1.3.1.10
   H+ + NADPH + Trans-3-cis-9-palmitoleoyl-[acyl-carrier protein] → Cis-hexadec-9-enoyl-[acyl-carrier protein] (n-C16:1) + NADP+  (cytosol)
   Genes: WP_050461074.1 or WP_050464381.1

52. Enoyl-[acyl-carrier-protein] reductase (NADPH) (n-C16:0) (EAR160y), EC 1.3.1.10
   H+ + NADPH + Trans-Hexadec-2-enoyl-[acyl-carrier protein] → NADP+ + Palmitoyl-ACP (n-C16:0ACP)  (cytosol)
   Genes: WP_050461074.1 or WP_050464381.1

53. Enoyl-[acyl-carrier-protein] reductase (NADPH) (n-C14:0) (EAR140y), EC 2.3.1.86
   H+ + NADPH + Trans-Tetradec-2-enoyl-[acyl-carrier protein] → Myristoyl-ACP (n-C14:0ACP) + NADP+  (cytosol)
   Genes: WP_050461074.1 or WP_050464381.1

54. Enoyl-[acyl-carrier-protein] reductase (NADPH) (n-C12:0) (EAR120y), EC 2.3.1.86
   H+ + NADPH + Trans-Dodec-2-enoyl-[acyl-carrier protein] → Dodecanoyl-ACP (n-C12:0ACP) + NADP+  (cytosol)
   Genes: WP_050461074.1 or WP_050464381.1

55. Enoyl-[acyl-carrier-protein] reductase (NADPH) (n-C10:0) (EAR100y), EC 2.3.1.86
   H+ + NADPH + Trans-Dec-2-enoyl-[acyl-carrier protein] → Decanoyl-ACP (n-C10:0ACP) + NADP+  (cytosol)
   Genes: WP_050461074.1 or WP_050464381.1

56. Trans-2-decenoyl-ACP isomerase (T2DECAI)
   Trans-Dec-2-enoyl-[acyl-carrier protein] ⇌ Cis-dec-3-enoyl-[acyl-carrier protein] (n-C10:1)  (cytosol)
   Genes: WP_050462709.1

57. 3-oxoacyl-[acyl-carrier-protein] synthase (n-C12:1) (3OAS121), EC 2.3.1.41
   Cis-dec-3-enoyl-[acyl-carrier protein] (n-C10:1) + H+ + Malonyl-[acyl-carrier protein] → 3-oxo-cis-dodec-5-enoyl-[acyl-carrier protein] + Acyl carrier protein + CO2  (cytosol)
   Genes: WP_050462468.1 or WP_050462885.1 or WP_050465182.1 or WP_050465185.1 or WP_050465471.1

58. 3-oxoacyl-[acyl-carrier-protein] reductase (n-C12:1) (3OAR121), EC 1.1.1.100
   3-oxo-cis-dodec-5-enoyl-[acyl-carrier protein] + H+ + NADPH → (R)-3-hydroxy-cis-dodec-5-enoyl-[acyl-carrier protein] + NADP+  (cytosol)
   Genes: WP_050461368.1 or WP_050461982.1 or WP_050463195.1 or WP_050463734.1 or WP_050465472.1

59. 3-hydroxyacyl-[acyl-carrier-protein] dehydratase (n-C12:1) (3HAD121), EC 4.2.1.61
   (R)-3-hydroxy-cis-dodec-5-enoyl-[acyl-carrier protein] → H2O + Trans-3-cis-5-dodecenoyl-[acyl-carrier protein]  (cytosol)
   Genes: WP_050462709.1

60. Enoyl-[acyl-carrier-protein] reductase (NADH) (n-C12:1) (EAR121x), EC 1.3.1.9
   H+ + NADH + Trans-3-cis-5-dodecenoyl-[acyl-carrier protein] → Cis-dodec-5-enoyl-[acyl-carrier protein] (n-C12:1) + NAD+  (cytosol)
   Genes: WP_050461074.1 or WP_050464002.1 or WP_050464381.1

61. 3-oxoacyl-[acyl-carrier-protein] synthase (n-C14:1) (3OAS141), EC 2.3.1.41
   Cis-dodec-5-enoyl-[acyl-carrier protein] (n-C12:1) + H+ + Malonyl-[acyl-carrier protein] → 3-oxo-cis-myristol-7-eoyl-[acyl-carrier protein] + Acyl carrier protein + CO2  (cytosol)
   Genes: WP_050462468.1 or WP_050462885.1 or WP_050465182.1 or WP_050465185.1 or WP_050465471.1

62. 3-oxoacyl-[acyl-carrier-protein] reductase (n-C14:1) (3OAR141), EC 1.1.1.100
   3-oxo-cis-myristol-7-eoyl-[acyl-carrier protein] + H+ + NADPH → (R)-3-hydroxy-cis-myristol-7-eoyl-[acyl-carrier protein] + NADP+  (cytosol)
   Genes: WP_050461368.1 or WP_050461982.1 or WP_050463195.1 or WP_050463734.1 or WP_050465472.1

63. 3-hydroxyacyl-[acyl-carrier-protein] dehydratase (n-C14:1) (3HAD141), EC 4.2.1.61
   (R)-3-hydroxy-cis-myristol-7-eoyl-[acyl-carrier protein] → H2O + Trans-3-cis-7-myristoleoyl-[acyl-carrier protein]  (cytosol)
   Genes: WP_050462709.1

64. Enoyl-[acyl-carrier-protein] reductase (NADH) (n-C14:1) (EAR141x), EC 1.3.1.9
   H+ + NADH + Trans-3-cis-7-myristoleoyl-[acyl-carrier protein] → NAD+ + Cis-tetradec-7-enoyl-[acyl-carrier protein] (n-C14:1)  (cytosol)
   Genes: WP_050461074.1 or WP_050464002.1 or WP_050464381.1

65. Enoyl-[acyl-carrier-protein] reductase (NADPH) (n-C14:1) (EAR141y), EC 1.3.1.10
   H+ + NADPH + Trans-3-cis-7-myristoleoyl-[acyl-carrier protein] → NADP+ + Cis-tetradec-7-enoyl-[acyl-carrier protein] (n-C14:1)  (cytosol)
   Genes: WP_050461074.1 or WP_050464381.1

66. Enoyl-[acyl-carrier-protein] reductase (NADPH) (n-C12:1) (EAR121y), EC 1.3.1.10
   H+ + NADPH + Trans-3-cis-5-dodecenoyl-[acyl-carrier protein] → Cis-dodec-5-enoyl-[acyl-carrier protein] (n-C12:1) + NADP+  (cytosol)
   Genes: WP_050461074.1 or WP_050464381.1

67. Enoyl-[acyl-carrier-protein] reductase (NADPH) (n-C8:0) (EAR80y), EC 2.3.1.86
   H+ + NADPH + Trans-Oct-2-enoyl-[acyl-carrier protein] → NADP+ + Octanoyl-ACP (n-C8:0ACP)  (cytosol)
   Genes: WP_050461074.1 or WP_050464381.1

68. Enoyl-[acyl-carrier-protein] reductase (NADPH) (n-C6:0) (EAR60y), EC 2.3.1.86
   H+ + NADPH + Trans-Hex-2-enoyl-[acyl-carrier protein] → Hexanoyl-ACP (n-C6:0ACP) + NADP+  (cytosol)
   Genes: WP_050461074.1 or WP_050464381.1

69. Enoyl-[acyl-carrier-protein] reductase (NADPH) (n-C4:0) (EAR40y), EC 2.3.1.86
   But-2-enoyl-[acyl-carrier protein] + H+ + NADPH → Butyryl-ACP (n-C4:0ACP) + NADP+  (cytosol)
   Genes: WP_050461074.1 or WP_050464381.1

70. D-alanine-D-alanine ligase (reversible) (ALAALAr), EC 6.3.2.4
   2 D-Alanine + ATP ⇌ ADP + D-Alanyl-D-alanine + H+ + Phosphate  (cytosol)
   Genes: WP_050461522.1

71. UDP-N-acetylmuramoyl-L-alanyl-D-glutamyl-meso-2,6-diaminopimeloyl-D-alanyl-D-alanine synthetase (UGMDDS), EC 6.3.2.10
   D-Alanyl-D-alanine + ATP + UDP-N-acetylmuramoyl-L-alanyl-D-gamma-glutamyl-meso-2,6-diaminopimelate → ADP + H+ + Phosphate + UDP-N-acetylmuramoyl-L-alanyl-D-glutamyl-meso-2,6-diaminopimeloyl-D-alanyl-D-alanine  (cytosol)
   Genes: WP_050461528.1

72. Phospho-N-acetylmuramoyl-pentapeptide-transferase (meso-2,6-diaminopimelate) (PAPPT3), EC 2.7.8.13
   Undecaprenyl phosphate + UDP-N-acetylmuramoyl-L-alanyl-D-glutamyl-meso-2,6-diaminopimeloyl-D-alanyl-D-alanine → Undecaprenyl-diphospho-N-acetylmuramoyl-L-alanyl-D-glutamyl-meso-2,6-diaminopimeloyl-D-alanyl-D-alanine + UMP  (cytosol)
   Genes: WP_050461527.1

73. UDP-N-acetylglucosamine-N-acetylmuramyl-(pentapeptide)pyrophosphoryl-undecaprenol N-acetylglucosamine transferase (UAGPT3), EC 2.4.1.227
   UDP-N-acetyl-D-glucosamine + Undecaprenyl-diphospho-N-acetylmuramoyl-L-alanyl-D-glutamyl-meso-2,6-diaminopimeloyl-D-alanyl-D-alanine → H+ + Undecaprenyl-diphospho-N-acetylmuramoyl-(N-acetylglucosamine)-L-ala-D-glu-meso-2,6-diaminopimeloyl-D-ala-D-ala + UDP  (cytosol)
   Genes: WP_050461524.1

74. Fatty-acid-CoA ligase (decanoate transport via vectoral Co-A coupling) (FACOAL100t2pp)
   ATP [cytosol] + CoA [cytosol] + Decanoate (n-C10:0) [periplasm] + H+ [periplasm] → AMP [cytosol] + Decanoyl-CoA (n-C10:0CoA) [cytosol] + H+ [cytosol] + Diphosphate [cytosol]
   Genes: WP_050460691.1 or WP_050462505.1 or WP_050463582.1 or WP_050464936.1 or WP_050465578.1 or WP_083438768.1

75. Fatty-acid-CoA thioesterase (decanoate) (FACOAE100), EC 3.1.2.2
   Decanoyl-CoA (n-C10:0CoA) + H2O → CoA + Decanoate (n-C10:0) + H+  (cytosol)
   Genes: WP_050460654.1

76. Fatty-acid-CoA ligase (dodecanoate transport via vectoral Co-A coupling) (FACOAL120t2pp)
   ATP [cytosol] + CoA [cytosol] + Dodecanoate (n-C12:0) [periplasm] + H+ [periplasm] → AMP [cytosol] + Dodecanoyl-CoA (n-C12:0CoA) [cytosol] + H+ [cytosol] + Diphosphate [cytosol]
   Genes: WP_050460691.1 or WP_050462505.1 or WP_050463582.1 or WP_050464936.1 or WP_050465578.1 or WP_083438768.1

77. Fatty-acid-CoA thioesterase (dodecanoate) (FACOAE120), EC 3.1.2.2
   Dodecanoyl-CoA (n-C12:0CoA) + H2O → CoA + Dodecanoate (n-C12:0) + H+  (cytosol)
   Genes: WP_050460654.1

78. Fatty-acid-CoA ligase (tetradecanoate transport via vectoral Co-A coupling) (FACOAL140t2pp)
   ATP [cytosol] + CoA [cytosol] + H+ [periplasm] + Tetradecanoate (n-C14:0) [periplasm] → AMP [cytosol] + H+ [cytosol] + Diphosphate [cytosol] + Tetradecanoyl-CoA (n-C14:0CoA) [cytosol]
   Genes: WP_050460691.1 or WP_050462505.1 or WP_050463582.1 or WP_050464936.1 or WP_050465578.1 or WP_083438768.1

79. Fatty-acid-CoA thioesterase (tetradecanoate) (FACOAE140), EC 3.1.2.2
   H2O + Tetradecanoyl-CoA (n-C14:0CoA) → CoA + H+ + Tetradecanoate (n-C14:0)  (cytosol)
   Genes: WP_050460654.1 or WP_050462126.1

80. Fatty-acid-CoA ligase (tetradecenoate transport via vectoral Co-A coupling) (FACOAL141t2pp)
   ATP [cytosol] + CoA [cytosol] + H+ [periplasm] + Tetradecenoate (n-C14:1) [periplasm] → AMP [cytosol] + H+ [cytosol] + Diphosphate [cytosol] + Tetradecenoyl-CoA (n-C14:1CoA) [cytosol]
   Genes: WP_050460691.1 or WP_050462505.1 or WP_050464936.1 or WP_050465578.1 or WP_083438768.1

81. Fatty-acid-CoA thioesterase (tetradecenoate) (FACOAE141)
   H2O + Tetradecenoyl-CoA (n-C14:1CoA) → CoA + H+ + Tetradecenoate (n-C14:1)  (cytosol)
   Genes: WP_050460654.1

82. Fatty-acid-CoA ligase (hexadecanoate transport via vectoral Co-A coupling) (FACOAL160t2pp)
   ATP [cytosol] + CoA [cytosol] + H+ [periplasm] + Hexadecanoate (n-C16:0) [periplasm] → AMP [cytosol] + H+ [cytosol] + Palmitoyl-CoA (n-C16:0CoA) [cytosol] + Diphosphate [cytosol]
   Genes: WP_050460691.1 or WP_050462505.1 or WP_050463582.1 or WP_050464936.1 or WP_050465578.1 or WP_083438768.1

83. Fatty-acid-CoA thioesterase (hexadecanoate) (FACOAE160), EC 3.1.2.22
   H2O + Palmitoyl-CoA (n-C16:0CoA) → CoA + H+ + Hexadecanoate (n-C16:0)  (cytosol)
   Genes: WP_050460654.1 or WP_050462126.1

84. Fatty-acid-CoA ligase (hexadecenoate transport via vectoral Co-A coupling) (FACOAL161t2pp)
   ATP [cytosol] + CoA [cytosol] + H+ [periplasm] + Hexadecenoate (n-C16:1) [periplasm] → AMP [cytosol] + H+ [cytosol] + Hexadecenoyl-CoA (n-C16:1CoA) [cytosol] + Diphosphate [cytosol]
   Genes: WP_050460691.1 or WP_050462505.1 or WP_050464936.1 or WP_050465578.1 or WP_083438768.1

85. Fatty-acid-CoA thioesterase (hexadecenoate) (FACOAE161)
   H2O + Hexadecenoyl-CoA (n-C16:1CoA) → CoA + H+ + Hexadecenoate (n-C16:1)  (cytosol)
   Genes: WP_050460654.1 or WP_050462126.1

86. Fatty-acid-CoA ligase (octadecanoate transport via vectoral Co-A coupling) (FACOAL180t2pp)
   ATP [cytosol] + CoA [cytosol] + H+ [periplasm] + Octadecanoate (n-C18:0) [periplasm] → AMP [cytosol] + H+ [cytosol] + Diphosphate [cytosol] + Stearoyl-CoA (n-C18:0CoA) [cytosol]
   Genes: WP_050460691.1 or WP_050462505.1 or WP_050464936.1 or WP_050465578.1 or WP_083438768.1

87. Fatty-acid-CoA thioesterase (octadecanoate) (FACOAE180), EC 3.1.2.2
   H2O + Stearoyl-CoA (n-C18:0CoA) → CoA + H+ + Octadecanoate (n-C18:0)  (cytosol)
   Genes: WP_050460654.1

88. Fatty-acid-CoA ligase (octadecenoate transport via vectoral Co-A coupling) (FACOAL181t2pp)
   ATP [cytosol] + CoA [cytosol] + H+ [periplasm] + Octadecenoate (n-C18:1) [periplasm] → AMP [cytosol] + H+ [cytosol] + Octadecenoyl-CoA (n-C18:1CoA) [cytosol] + Diphosphate [cytosol]
   Genes: WP_050460691.1 or WP_050462505.1 or WP_050464936.1 or WP_050465578.1 or WP_083438768.1

89. Fatty-acid-CoA thioesterase (octadecenoate) (FACOAE181)
   H2O + Octadecenoyl-CoA (n-C18:1CoA) → CoA + H+ + Octadecenoate (n-C18:1)  (cytosol)
   Genes: WP_050460654.1

90. Fatty-acid-CoA ligase (hexanoate transport via vectoral Co-A coupling) (FACOAL60t2pp)
   ATP [cytosol] + CoA [cytosol] + H+ [periplasm] + Hexanoate (n-C6:0) [periplasm] → AMP [cytosol] + H+ [cytosol] + Hexanoyl-CoA (n-C6:0CoA) [cytosol] + Diphosphate [cytosol]
   Genes: WP_050460691.1 or WP_050462505.1 or WP_050463582.1 or WP_050464936.1 or WP_050465578.1 or WP_083438768.1

91. Fatty-acid-CoA thioesterase (hexanoate) (FACOAE60)
   H2O + Hexanoyl-CoA (n-C6:0CoA) → CoA + H+ + Hexanoate (n-C6:0)  (cytosol)
   Genes: WP_050460654.1

92. Fatty-acid-CoA ligase (octanoate transport via vectoral Co-A coupling) (FACOAL80t2pp)
   ATP [cytosol] + CoA [cytosol] + H+ [periplasm] + Octanoate (n-C8:0) [periplasm] → AMP [cytosol] + H+ [cytosol] + Octanoyl-CoA (n-C8:0CoA) [cytosol] + Diphosphate [cytosol]
   Genes: WP_050460691.1 or WP_050462505.1 or WP_050463582.1 or WP_050464936.1 or WP_050465578.1 or WP_083438768.1

93. Fatty-acid-CoA thioesterase (octanoate) (FACOAE80)
   H2O + Octanoyl-CoA (n-C8:0CoA) → CoA + H+ + Octanoate (n-C8:0)  (cytosol)
   Genes: WP_050460654.1

94. Glucosamine-1-phosphate N-acetyltransferase (G1PACT), EC 2.3.1.157
   Acetyl-CoA + D-Glucosamine 1-phosphate → N-Acetyl-D-glucosamine 1-phosphate + CoA + H+  (cytosol)
   Genes: WP_050464038.1 or WP_050464128.1

95. UDP-N-acetylglucosamine diphosphorylase (UAGDP), EC 2.7.7.23
   N-Acetyl-D-glucosamine 1-phosphate + H+ + UTP → Diphosphate + UDP-N-acetyl-D-glucosamine  (cytosol)
   Genes: WP_050464038.1 or WP_050464128.1

96. UDP-N-acetylglucosamine 1-carboxyvinyltransferase (UAGCVT), EC 2.5.1.7
   Phosphoenolpyruvate + UDP-N-acetyl-D-glucosamine → Phosphate + UDP-N-acetyl-3-O-(1-carboxyvinyl)-D-glucosamine  (cytosol)
   Genes: WP_050464217.1

97. UDP-N-acetylenolpyruvoylglucosamine reductase (UAPGR), EC 1.3.1.98
   H+ + NADPH + UDP-N-acetyl-3-O-(1-carboxyvinyl)-D-glucosamine → NADP+ + UDP-N-acetylmuramate  (cytosol)
   Genes: WP_050461464.1

98. UDP-N-acetylmuramoyl-L-alanine synthetase (UAMAS), EC 6.3.2.8
   L-Alanine + ATP + UDP-N-acetylmuramate → ADP + H+ + Phosphate + UDP-N-acetylmuramoyl-L-alanine  (cytosol)
   Genes: WP_050461523.1

99. UDP-N-acetylmuramoyl-L-alanyl-D-glutamate synthetase (UAMAGS), EC 6.3.2.9
   ATP + D-Glutamate + UDP-N-acetylmuramoyl-L-alanine → ADP + H+ + Phosphate + UDP-N-acetylmuramoyl-L-alanyl-D-glutamate  (cytosol)
   Genes: WP_050461526.1

100. UDP-N-acetylmuramoyl-L-alanyl-D-glutamyl-meso-2,6-diaminopimelate synthetase (UAAGDS), EC 6.3.2.13
   Meso-2,6-Diaminoheptanedioate + ATP + UDP-N-acetylmuramoyl-L-alanyl-D-glutamate → ADP + H+ + Phosphate + UDP-N-acetylmuramoyl-L-alanyl-D-gamma-glutamyl-meso-2,6-diaminopimelate  (cytosol)
   Genes: WP_050461529.1

101. Alpha-D-glucose cytidylyltransferase (G1PCTYT), EC 2.7.7.33
   CTP + D-Glucose 1-phosphate + H+ ⇌ Diphosphate + CDP-glucose  (cytosol)
   Genes: WP_050464045.1

102. CDP glucose 4 6 dehydratase (CDPGLC46DH), EC 4.2.1.45
   CDP-glucose → H2O + CDP-4-dehydro-6-deoxy-D-glucose  (cytosol)

103. CDP 4 dehydro 6 deoxyglucose reductase (CDP4D6DGLCRx)
   H+ + NADH + CDP-4-dehydro-6-deoxy-D-glucose → H2O + NAD+ + CDP-4-dehydro-3-6-dideoxy-D-glucose  (cytosol)

104. CDP abequose synthase (CDPABEQS)
   H+ + NADH + CDP-4-dehydro-3-6-dideoxy-D-glucose → NAD+ + CDP-abequose  (cytosol)

105. Glucose-1-phosphate thymidylyltransferase (G1PTT), EC 2.7.7.24
   DTTP + D-Glucose 1-phosphate + H+ → DTDPglucose + Diphosphate  (cytosol)
   Genes: WP_050463152.1 or WP_050463161.1 or WP_050464045.1

106. DTDPglucose 4,6-dehydratase (TDPGDH), EC 4.2.1.46
   DTDPglucose → DTDP-4-dehydro-6-deoxy-D-glucose + H2O  (cytosol)
   Genes: WP_050462477.1 or WP_050463151.1 or WP_050463162.1 or WP_050464056.1

107. DTDP-4-dehydrorhamnose 3,5-epimerase (TDPDRE), EC 5.1.3.13
   DTDP-4-dehydro-6-deoxy-D-glucose → DTDP-4-dehydro-6-deoxy-L-mannose  (cytosol)
   Genes: WP_050464111.1

108. DTDP-4-dehydrorhamnose reductase (TDPDRR), EC 1.1.1.133
   DTDP-4-dehydro-6-deoxy-L-mannose + H+ + NADPH → DTDP-L-rhamnose + NADP+  (cytosol)
   Genes: WP_050463138.1 or WP_050464054.1

109. UTP-glucose-1-phosphate uridylyltransferase (irreversible) (GALUi), EC 2.7.7.9
   D-Glucose 1-phosphate + H+ + UTP → Diphosphate + UDPglucose  (cytosol)
   Genes: WP_050462053.1 or WP_050462727.1

110. UDPglucose 6-dehydrogenase (UDPGD), EC 1.1.1.22
   H2O + 2 NAD+ + UDPglucose → 3 H+ + 2 NADH + UDP-D-glucuronate  (cytosol)
   Genes: WP_050463912.1

111. Glutamine-fructose-6-phosphate transaminase (GF6PTA), EC 2.6.1.16
   D-Fructose 6-phosphate + L-Glutamine → D-Glucosamine 6-phosphate + L-Glutamate  (cytosol)
   Genes: WP_050464036.1

112. Phosphoglucosamine mutase (PGAMT), EC 5.4.2.10
   D-Glucosamine 1-phosphate ⇌ D-Glucosamine 6-phosphate  (cytosol)
   Genes: WP_050461300.1 or WP_050462056.1

113. Glutamate racemase (GLUR), EC 5.1.1.3
   D-Glutamate ⇌ L-Glutamate  (cytosol)
   Genes: WP_050463004.1

114. Mannose-1-phosphate guanylyltransferase (GDP) (MAN1PT2), EC 2.7.7.22
   GDP + H+ + D-Mannose 1-phosphate → GDP-D-mannose + Phosphate  (cytosol)
   Genes: WP_050462453.1 or WP_050463942.1

115. Myo-inositol 1-phosphatase (MI1PP), EC 3.1.3.25
   H2O + 1D-myo-Inositol 1-phosphate → Myo-Inositol + Phosphate  (cytosol)
   Genes: WP_050462629.1

116. O-antigen Acetyl-Transferase (OACT)
   Acetyl-CoA + Undecaprenyl diphosphate galactose-rhamnose-mannose-abequose → CoA + Undecaprenyl diphosphate galactose-rhamnose-mannose-abequose-acetyl  (cytosol)

117. Undecaprenyl-diphosphatase (UDCPDP)
   H2O + Undecaprenyl diphosphate → H+ + Phosphate + Undecaprenyl phosphate  (cytosol)
   Genes: WP_050461911.1 or WP_050461912.1

118. Undecaprenyl phosphate 4-amino-4-deoxy L-arabinose synthase (UPLA4NT)
   Undecaprenyl phosphate + Uridine 5''-diphospho-{beta}-4-deoxy-4-amino-L-arabinose → Undecaprenyl phosphate-4-amino-4-deoxy-L-arabinose + UDP  (cytosol)
   Genes: WP_050465192.1 or WP_050465831.1